Methylamine degradation in Qipengyuania pelagi

Class: One-carbon metabolism. Proteins placed by automatic annotation (unreviewed entries).

Other members. Genes: GRI47_14230 (A0A844YDZ7)
